Methylglyoxal degradation in Lepisosteus oculatus

Class: Secondary metabolite metabolism. Proteins placed by automatic annotation (unreviewed entries).

Sub-pathway: (R)-lactate from methylglyoxal
Step 1 of 2: lactoylglutathione lyase (EC 4.4.1.5). Genes: ENSLOCG00000017046.1 (W5NKA6)
  (R)-S-lactoylglutathione = methylglyoxal + glutathione [RHEA:19069]
